# Glycine, serine and threonine metabolism - Angustibacter sp. McL0619
KEGG pathway angu00260
Organism: Angustibacter sp. McL0619
Genes are placed on KEGG's reference pathway by orthology. The organism may not use every step.
Only part of this genome's gene assignments is listed here.
Class: Metabolism > Amino acid metabolism

Glycine cleavage system (module M00621, partly present)
(1) Glycine + Lipoylprotein => [Protein]-S8-aminomethyldihydrolipoyllysine + CO2. Reaction R03425.
(2) [Protein]-S8-aminomethyldihydrolipoyllysine + Tetrahydrofolate <=> Dihydrolipoylprotein + 5,10-Methylenetetrahydrofolate + Ammonia (R04125, EC 2.1.2.10). Catalysed by glycine cleavage system T protein (aminomethyltransferase): gcvT (ACPPVT_13315).
(3) Dihydrolipoylprotein => Lipoylprotein. Dihydrolipoylprotein + NAD+ <=> Lipoylprotein + NADH + H+ (R03815, EC 1.8.1.4). Catalysed by dihydrolipoyl dehydrogenase: lpdA (ACPPVT_13330).
(4) From the substrate of step 2: Glycine + Tetrahydrofolate => Ammonia + 5,10-Methylenetetrahydrofolate. Glycine + Tetrahydrofolate + NAD+ <=> 5,10-Methylenetetrahydrofolate + Ammonia + CO2 + NADH + H+ (R01221, EC 1.4.1.27). Catalysed by dihydrolipoyl dehydrogenase: lpdA; glycine cleavage system T protein (aminomethyltransferase): gcvT.

Further reactions
L-Serine => Pyruvate. L-Serine <=> Pyruvate + Ammonia (R00220, EC 4.3.1.19). Catalysed by threonine dehydratase: ilvA (ACPPVT_04810).
L-Threonine => 2-Oxobutanoate. L-Threonine <=> 2-Oxobutanoate + Ammonia (R00996, EC 4.3.1.19). Catalysed by threonine dehydratase: ilvA.
